Glutathione biosynthesis in Limnohabitans planktonicus II-D5

Class: Sulfur metabolism. Proteins placed by automatic annotation (unreviewed entries).

Sub-pathway: glutathione from L-cysteine and L-glutamate
Step 2 of 2: glutathione synthase (EC 6.3.2.3). Genes: gshB (H663_006535, A0A2T7UG27)
  gamma-L-glutamyl-L-cysteine + glycine + ATP = glutathione + ADP + phosphate + H(+) [RHEA:13557]
